Organism: Burkholderia puraquae. Proteins placed by automatic annotation (unreviewed entries).

Sub-pathway: FAD from FMN
Step 1 of 1: FAD synthase (EC 2.7.7.2); riboflavin kinase (EC 2.7.1.26). Genes: B7G54_24415 (A0A1X1PBN5), B7G54_22575 (A0A1X1PD49)
  FMN + ATP + H(+) = FAD + diphosphate [RHEA:17237]
  riboflavin + ATP = FMN + ADP + H(+) [RHEA:14357]

Pathway: FAD biosynthesis (cofactor biosynthesis) in Burkholderia puraquae.
